Pathway: Nucleotide excision repair - Eutrema salsugineum (saltwater cress)
KEGG pathway eus03420
Organism: Eutrema salsugineum (saltwater cress) (Eukaryotes > Plants > Eudicots > Mustard family)
Derived from the reference map by orthology, which does not show that the pathway is active here.
Class: Genetic Information Processing > Replication and repair

Nucleotide excision repair (NER) is a mechanism to recognize and repair bulky DNA damage caused by compounds, environmental carcinogens, and exposure to UV-light. In humans hereditary defects in the NER pathway are linked to at least three diseases: xeroderma pigmentosum (XP), Cockayne syndrome (CS), and trichothiodystrophy (TTD). The repair of damaged DNA involves at least 30 polypeptides within two different sub-pathways of NER known as transcription-coupled repair (TCR-NER) and global genome repair (GGR-NER). TCR refers to the expedited repair of lesions located in the actively transcribed strand of genes by RNA polymerase II (RNAP II). In GGR-NER the first step of damage recognition involves XPC-hHR23B complex together with XPE complex (in prokaryotes, uvrAB complex). The following steps of GGR-NER and TCR-NER are similar.

## Genes
  EUTSA_v10011195mg: hypothetical protein [K02335; EC 2.7.7.7]
  EUTSA_v10019969mg: hypothetical protein [K02335; EC 2.7.7.7]
  EUTSA_v10015047mg: hypothetical protein [K03868; EC 2.3.2.32]
  EUTSA_v10000782mg: hypothetical protein [K10609]
  EUTSA_v10024458mg: hypothetical protein [K10609]
  EUTSA_v10024273mg: hypothetical protein [K10610]
  EUTSA_v10028374mg: hypothetical protein [K10610]
  EUTSA_v10013126mg: hypothetical protein [K10140]
  EUTSA_v10012651mg: hypothetical protein [K10838]
  EUTSA_v10007982mg: hypothetical protein [K10839]
  EUTSA_v10016009mg: hypothetical protein [K10839]
  EUTSA_v10018655mg: hypothetical protein [K10839]
  EUTSA_v10020817mg: hypothetical protein [K10839]
  EUTSA_v10027790mg: hypothetical protein [K10839]
  EUTSA_v10007615mg: hypothetical protein [K10570]
  EUTSA_v10022523mg: hypothetical protein [K10841]
  EUTSA_v10005821mg: hypothetical protein [K23720]
  EUTSA_v10024193mg: hypothetical protein [K03006; EC 2.7.7.6]
  EUTSA_v10024251mg: hypothetical protein [K03010; EC 2.7.7.6]
  EUTSA_v10011661mg: hypothetical protein [K03011]
  EUTSA_v10022739mg: hypothetical protein [K03011]
  EUTSA_v10001026mg: hypothetical protein [K03012]
  EUTSA_v10014976mg: hypothetical protein [K03012]
  EUTSA_v10006218mg: hypothetical protein [K03013]
  EUTSA_v10011060mg: hypothetical protein [K03013]
  EUTSA_v10015571mg: hypothetical protein [K03013]
  EUTSA_v10015613mg: hypothetical protein [K03013]
  EUTSA_v10017724mg: hypothetical protein [K03013]
  EUTSA_v10021534mg: hypothetical protein [K03013]
  EUTSA_v10005087mg: hypothetical protein [K03014]
  EUTSA_v10027983mg: hypothetical protein [K03014]
  EUTSA_v10014822mg: hypothetical protein [K03015]
  EUTSA_v10006298mg: hypothetical protein [K03016]
  EUTSA_v10029046mg: hypothetical protein [K03016]
  EUTSA_v10021989mg: hypothetical protein [K03017]
  EUTSA_v10026603mg: hypothetical protein [K03017]
  EUTSA_v10009269mg: hypothetical protein [K03007]
  EUTSA_v10023792mg: hypothetical protein [K03007]
  EUTSA_v10011934mg: hypothetical protein [K03009]
  EUTSA_v10028022mg: hypothetical protein [K03009]
  EUTSA_v10010833mg: hypothetical protein [K03008]
  EUTSA_v10007847mg: hypothetical protein [K02202; EC 2.7.11.22, 2.7.11.23]
  EUTSA_v10018665mg: hypothetical protein [K02202; EC 2.7.11.22, 2.7.11.23]
  EUTSA_v10018801mg: hypothetical protein [K02202; EC 2.7.11.22, 2.7.11.23]
  EUTSA_v10026542mg: hypothetical protein [K10842]
  EUTSA_v10004554mg: hypothetical protein [K06634]
  EUTSA_v10027651mg: hypothetical protein [K10843; EC 5.6.2.4]
  EUTSA_v10006888mg: hypothetical protein [K10844; EC 5.6.2.3]
  EUTSA_v10011297mg: hypothetical protein [K10844; EC 5.6.2.3]
  EUTSA_v10009271mg: hypothetical protein [K10845]
  EUTSA_v10023898mg: hypothetical protein [K10845]
  EUTSA_v10029420mg: hypothetical protein [K10845]
  EUTSA_v10011333mg: hypothetical protein [K03141]
  EUTSA_v10011448mg: hypothetical protein [K03141]
  EUTSA_v10007730mg: hypothetical protein [K03142]
  EUTSA_v10008316mg: hypothetical protein [K03143]
  EUTSA_v10025179mg: hypothetical protein [K03144]
  EUTSA_v10003517mg: hypothetical protein [K10846]
  EUTSA_v10000781mg: hypothetical protein [K07466]
  EUTSA_v10001929mg: hypothetical protein [K07466]
  EUTSA_v10003822mg: hypothetical protein [K07466]
  EUTSA_v10013014mg: hypothetical protein [K07466]
  EUTSA_v10024555mg: hypothetical protein [K07466]
  EUTSA_v10000282mg: hypothetical protein [K10739]
  EUTSA_v10021296mg: hypothetical protein [K10739]
  EUTSA_v10010848mg: hypothetical protein [K10740]
  EUTSA_v10026639mg: hypothetical protein [K10740]
  EUTSA_v10027633mg: hypothetical protein [K10848; EC 3.1.-.-]
  EUTSA_v10020823mg: hypothetical protein [K10849]
  EUTSA_v10003565mg: hypothetical protein [K02327; EC 2.7.7.7]
  EUTSA_v10016664mg: hypothetical protein [K02328]
  EUTSA_v10018425mg: hypothetical protein [K03504]
  EUTSA_v10009118mg: hypothetical protein [K03505]
  EUTSA_v10006524mg: hypothetical protein [K02324; EC 2.7.7.7]
  EUTSA_v10001961mg: hypothetical protein [K02325; EC 2.7.7.7]
  EUTSA_v10017865mg: hypothetical protein [K02326; EC 2.7.7.7]
  EUTSA_v10008509mg: hypothetical protein [K04802]
  EUTSA_v10017099mg: hypothetical protein [K04802]
  EUTSA_v10012587mg: hypothetical protein [K10754]
  EUTSA_v10008129mg: hypothetical protein [K10755]
  EUTSA_v10023584mg: hypothetical protein [K10755]
  EUTSA_v10004490mg: hypothetical protein [K10756]
  EUTSA_v10018756mg: hypothetical protein [K10756]
  EUTSA_v10006843mg: hypothetical protein [K10747; EC 6.5.1.1, 6.5.1.6, 6.5.1.7]
